A KEGG organism pathway
Organism: Symbiopectobacterium purcellii (Prokaryotes > Bacteria > Enterobacteria > Symbiopectobacterium)
Projected from a reference pathway through KEGG orthologs, so not all of it need apply to this organism.

## Reaction sequence 1 (genes listed for only part of it)
(1) Palmitoyl-CoA => trans-Hexadec-2-enoyl-CoA. Palmitoyl-CoA + FAD <=> trans-Hexadec-2-enoyl-CoA + FADH2 (R01279, EC 1.3.99.-). Catalysed by acyl-CoA dehydrogenase: fadE (K6K13_16560).
(2) trans-Hexadec-2-enoyl-CoA <=> (S)-3-Hydroxyhexadecanoyl-CoA. (S)-3-Hydroxyhexadecanoyl-CoA <=> trans-Hexadec-2-enoyl-CoA + H2O (R04738, EC 4.2.1.17). Catalysed by 3-hydroxyacyl-CoA dehydrogenase / enoyl-CoA hydratase / 3-hydroxybutyryl-CoA epimerase / enoyl-CoA isomerase: fadB (K6K13_04795).
(3) (S)-3-Hydroxyhexadecanoyl-CoA <=> 3-Oxopalmitoyl-CoA. (S)-3-Hydroxyhexadecanoyl-CoA + NAD+ <=> 3-Oxopalmitoyl-CoA + NADH + H+ (R04737, EC 1.1.1.35). Catalysed by 3-hydroxyacyl-CoA dehydrogenase / enoyl-CoA hydratase / 3-hydroxybutyryl-CoA epimerase / enoyl-CoA isomerase: fadB.
(4) 3-Oxopalmitoyl-CoA <=> Tetradecanoyl-CoA + Acetyl-CoA. Reaction R03991. No gene is listed for this step.
(5) Tetradecanoyl-CoA => trans-Tetradec-2-enoyl-CoA. Tetradecanoyl-CoA + FAD <=> trans-Tetradec-2-enoyl-CoA + FADH2 (R03990, EC 1.3.99.-). Catalysed by acyl-CoA dehydrogenase: fadE.
(6) trans-Tetradec-2-enoyl-CoA <=> (S)-3-Hydroxytetradecanoyl-CoA. (S)-3-Hydroxytetradecanoyl-CoA <=> trans-Tetradec-2-enoyl-CoA + H2O (R04740, EC 4.2.1.17). Catalysed by 3-hydroxyacyl-CoA dehydrogenase / enoyl-CoA hydratase / 3-hydroxybutyryl-CoA epimerase / enoyl-CoA isomerase: fadB.
(7) (S)-3-Hydroxytetradecanoyl-CoA <=> 3-Oxotetradecanoyl-CoA. (S)-3-Hydroxytetradecanoyl-CoA + NAD+ <=> 3-Oxotetradecanoyl-CoA + NADH (R04739, EC 1.1.1.35). Catalysed by 3-hydroxyacyl-CoA dehydrogenase / enoyl-CoA hydratase / 3-hydroxybutyryl-CoA epimerase / enoyl-CoA isomerase: fadB.
(8) 3-Oxotetradecanoyl-CoA <=> Lauroyl-CoA + Acetyl-CoA. Reaction R03858. No gene is listed for this step.
(9) Lauroyl-CoA => 2-trans-Dodecenoyl-CoA. Lauroyl-CoA + FAD <=> 2-trans-Dodecenoyl-CoA + FADH2 (R03857, EC 1.3.99.-). Catalysed by acyl-CoA dehydrogenase: fadE.
(10) 2-trans-Dodecenoyl-CoA <=> (S)-3-Hydroxydodecanoyl-CoA. (S)-3-Hydroxydodecanoyl-CoA <=> 2-trans-Dodecenoyl-CoA + H2O (R04170, EC 4.2.1.17). Catalysed by 3-hydroxyacyl-CoA dehydrogenase / enoyl-CoA hydratase / 3-hydroxybutyryl-CoA epimerase / enoyl-CoA isomerase: fadB.
(11) (S)-3-Hydroxydodecanoyl-CoA <=> 3-Oxododecanoyl-CoA. (S)-3-Hydroxydodecanoyl-CoA + NAD+ <=> 3-Oxododecanoyl-CoA + NADH + H+ (R04741, EC 1.1.1.35). Catalysed by 3-hydroxyacyl-CoA dehydrogenase / enoyl-CoA hydratase / 3-hydroxybutyryl-CoA epimerase / enoyl-CoA isomerase: fadB.
(12) 3-Oxododecanoyl-CoA <=> Decanoyl-CoA + Acetyl-CoA. Reaction R04742. No gene is listed for this step.
(13) Decanoyl-CoA => trans-Dec-2-enoyl-CoA. Decanoyl-CoA + FAD <=> trans-Dec-2-enoyl-CoA + FADH2 (R04754, EC 1.3.99.-). Catalysed by acyl-CoA dehydrogenase: fadE.
(14) trans-Dec-2-enoyl-CoA <=> (S)-Hydroxydecanoyl-CoA. (S)-Hydroxydecanoyl-CoA <=> trans-Dec-2-enoyl-CoA + H2O (R04744, EC 4.2.1.17). Catalysed by 3-hydroxyacyl-CoA dehydrogenase / enoyl-CoA hydratase / 3-hydroxybutyryl-CoA epimerase / enoyl-CoA isomerase: fadB.
(15) (S)-Hydroxydecanoyl-CoA <=> 3-Oxodecanoyl-CoA. Reaction R04743. No gene is listed for this step.
(16) 3-Oxodecanoyl-CoA <=> Octanoyl-CoA + Acetyl-CoA. Reaction R03778. No gene is listed for this step.
(17) Octanoyl-CoA => trans-Oct-2-enoyl-CoA. Octanoyl-CoA + FAD <=> trans-Oct-2-enoyl-CoA + FADH2 (R03777, EC 1.3.99.-). Catalysed by acyl-CoA dehydrogenase: fadE.
(18) trans-Oct-2-enoyl-CoA <=> (S)-3-Hydroxyoctanoyl-CoA. (S)-3-Hydroxyoctanoyl-CoA <=> trans-Oct-2-enoyl-CoA + H2O (R04746, EC 4.2.1.17). Catalysed by 3-hydroxyacyl-CoA dehydrogenase / enoyl-CoA hydratase / 3-hydroxybutyryl-CoA epimerase / enoyl-CoA isomerase: fadB.
(19) (S)-3-Hydroxyoctanoyl-CoA <=> 3-Oxooctanoyl-CoA. (S)-3-Hydroxyoctanoyl-CoA + NAD+ <=> 3-Oxooctanoyl-CoA + NADH + H+ (R04745, EC 1.1.1.35). Catalysed by 3-hydroxyacyl-CoA dehydrogenase / enoyl-CoA hydratase / 3-hydroxybutyryl-CoA epimerase / enoyl-CoA isomerase: fadB.
(20) 3-Oxooctanoyl-CoA <=> Hexanoyl-CoA + Acetyl-CoA. Reaction R04747. No gene is listed for this step.
(21) Hexanoyl-CoA => trans-Hex-2-enoyl-CoA. Hexanoyl-CoA + FAD <=> trans-Hex-2-enoyl-CoA + FADH2 (R04751, EC 1.3.99.-). Catalysed by acyl-CoA dehydrogenase: fadE.
(22) trans-Hex-2-enoyl-CoA <=> (S)-Hydroxyhexanoyl-CoA. (S)-Hydroxyhexanoyl-CoA <=> trans-Hex-2-enoyl-CoA + H2O (R04749, EC 4.2.1.17). Catalysed by 3-hydroxyacyl-CoA dehydrogenase / enoyl-CoA hydratase / 3-hydroxybutyryl-CoA epimerase / enoyl-CoA isomerase: fadB.
(23) (S)-Hydroxyhexanoyl-CoA <=> 3-Oxohexanoyl-CoA. (S)-Hydroxyhexanoyl-CoA + NAD+ <=> 3-Oxohexanoyl-CoA + NADH + H+ (R04748, EC 1.1.1.35). Catalysed by 3-hydroxyacyl-CoA dehydrogenase / enoyl-CoA hydratase / 3-hydroxybutyryl-CoA epimerase / enoyl-CoA isomerase: fadB.
(24) 3-Oxohexanoyl-CoA <=> Butanoyl-CoA + Acetyl-CoA. Acetyl-CoA + Butanoyl-CoA <=> CoA + 3-Oxohexanoyl-CoA (R01177, EC 2.3.1.9). Catalysed by acetyl-CoA C-acetyltransferase: K6K13_16590, K6K13_06040.
(25) Butanoyl-CoA => Crotonoyl-CoA. Butanoyl-CoA + FAD <=> FADH2 + Crotonoyl-CoA (R01175, EC 1.3.99.-). Catalysed by acyl-CoA dehydrogenase: fadE.
(26) Crotonoyl-CoA <=> (S)-3-Hydroxybutanoyl-CoA. (S)-3-Hydroxybutanoyl-CoA <=> Crotonoyl-CoA + H2O (R03026, EC 4.2.1.17). Catalysed by 3-hydroxyacyl-CoA dehydrogenase / enoyl-CoA hydratase / 3-hydroxybutyryl-CoA epimerase / enoyl-CoA isomerase: fadB.
(27) (S)-3-Hydroxybutanoyl-CoA <=> Acetoacetyl-CoA. (S)-3-Hydroxybutanoyl-CoA + NAD+ <=> Acetoacetyl-CoA + NADH + H+ (R01975, EC 1.1.1.35). Catalysed by 3-hydroxyacyl-CoA dehydrogenase / enoyl-CoA hydratase / 3-hydroxybutyryl-CoA epimerase / enoyl-CoA isomerase: fadB.
(28) Acetoacetyl-CoA <=> Acetyl-CoA. 2 Acetyl-CoA <=> CoA + Acetoacetyl-CoA (R00238, EC 2.3.1.9). Catalysed by acetyl-CoA C-acetyltransferase: K6K13_16590, K6K13_06040.

## Further reactions
* Hexadecanoic acid <=> Palmitoyl-CoA. ATP + Hexadecanoic acid + CoA <=> AMP + Palmitoyl-CoA + Diphosphate (R01280, EC 6.2.1.3). Catalysed by long-chain-fatty-acid---CoA ligase: fadD (K6K13_10605).
* (S)-3-Hydroxybutanoyl-CoA <=> (R)-3-Hydroxybutanoyl-CoA (R03276, EC 5.1.2.3). Catalysed by 3-hydroxyacyl-CoA dehydrogenase / enoyl-CoA hydratase / 3-hydroxybutyryl-CoA epimerase / enoyl-CoA isomerase: fadB.
* Acyl-carrier protein + Long-chain fatty acid <=> Long-chain acyl-[acyl-carrier protein]. ATP + Long-chain fatty acid + Acyl-carrier protein <=> AMP + Diphosphate + Long-chain acyl-[acyl-carrier protein] (R01406, EC 6.2.1.20). Catalysed by acyl-[acyl-carrier-protein]-phospholipid O-acyltransferase / long-chain-fatty-acid--[acyl-carrier-protein] ligase: aas (K6K13_17430).
* cis,cis-3,6-Dodecadienoyl-CoA <=> trans,cis-Lauro-2,6-dienoyl-CoA (R04756, EC 5.3.3.8). Catalysed by 3-hydroxyacyl-CoA dehydrogenase / enoyl-CoA hydratase / 3-hydroxybutyryl-CoA epimerase / enoyl-CoA isomerase: fadB.
* Primary alcohol <=> Aldehyde. Primary alcohol + NAD+ <=> Aldehyde + NADH + H+ (R00623, EC 1.1.1.1). Catalysed by alcohol dehydrogenase: K6K13_01760.

This pathway is Fatty acid degradation - Symbiopectobacterium purcellii.
KEGG pathway sym00071
Class: Metabolism > Lipid metabolism

## Modules complete in this genome
* beta-Oxidation, acyl-CoA synthesis (M00086)
